# Novobiocin biosynthesis - Orrella dioscoreae
KEGG pathway odi00401
Organism: Orrella dioscoreae (Prokaryotes > Bacteria > Betaproteobacteria > Orrella)
The steps and any description are KEGG's general ones. This genome's genes are matched to them by orthology.
Class: Metabolism > Biosynthesis of other secondary metabolites

Reactions
L-Tyrosine <=> 3-(4-Hydroxyphenyl)pyruvate. L-Tyrosine + 2-Oxoglutarate <=> 3-(4-Hydroxyphenyl)pyruvate + L-Glutamate (R00734, EC 2.6.1.1, 2.6.1.57, 2.6.1.9). Catalysed by aspartate aminotransferase: ODI_R0331, ODI_R0736, ODI_R1656, ODI_R2559, ODI_R4031, ODI_R4357, ODI_R4365; histidinol-phosphate aminotransferase: ODI_R0274, ODI_R1955; aromatic-amino-acid transaminase: ODI_R0881, ODI_R1882, ODI_R3974.
Prephenate => 3-(4-Hydroxyphenyl)pyruvate. Prephenate + NAD+ <=> 3-(4-Hydroxyphenyl)pyruvate + CO2 + NADH + H+ (R01728, EC 1.3.1.12). Catalysed by prephenate dehydrogenase: ODI_R1520.

Compounds on the reference map, across all species
L-Tyrosine; L-Proline; Prephenate; 3-(4-Hydroxyphenyl)pyruvate; Coumermycin A1; Novobiocin; Clorobiocin; 3-Dimethylallyl-4-hydroxyphenylpyruvate; 3-Dimethylallyl-4-hydroxymandelic acid; 3-Dimethylallyl-4-hydroxybenzoate; 3-Dimethylallyl-4-hydroxybenzaldehyde; 3-Dimethylallyl-beta-hydroxy-L-tyrosyl-[pcp]; L-Tyrosyl-[pcp]; beta-Hydroxy-L-tyrosyl-[pcp]; beta-Keto-L-tyrosyl-[pcp]; 2-Hydroxy-beta-keto-L-tyrosyl-[pcp]; 3-Amino-4,7-dihydroxycoumarin; 3-Amino-4,7-dihydroxy-8-chlorocoumarin; L-Prolyl-[pcp]; Chlorobiocic acid; Novclobiocin 105; Novclobiocin 104; Novobiocic acid; Demethyldecarbamoylnovobiocin; Decarbamoylnovobiocin; 3-Methylpyrrole-2,4-dicarboxylic acid; Coumermic acid; Coumermycin D; dTDP-5-dimethyl-L-lyxose; Pyrrole-2-carbonyl-[pcp]; 8-Demethylnovobiocic acid; 5-[[(4,7-Dihydroxy-2-oxo-2H-1-benzopyran-3-yl)amino]carbonyl]-4-methyl-1H-pyrrole-3-carboxylate

Drugs
Coumermycin (USAN)

Related pathways
Arginine and proline metabolism; Phenylalanine, tyrosine and tryptophan biosynthesis; Polyketide sugar unit biosynthesis
